KBase model GCF_000317475.1: Reactions with no subsystem (part 1 of 2)
Organism: Phormidium nigroviride PCC 7112
204 reactions and 233 genes.

reaction | equation | compartment | EC | gene rule | PMID
FACOAL160(ISO) | ATP + CoA + fa6 -> PPi + AMP + fa6coa | cytosol | 6.2.1.3 | OSC7112_RS17810 and OSC7112_RS25815 and OSC7112_RS25835 and OSC7112_RS25820 and OSC7112_RS25845 and OSC7112_RS25855 and OSC7112_RS05310 and OSC7112_RS30140 and OSC7112_RS05300 and OSC7112_RS34575 and OSC7112_RS05290 and OSC7112_RS34325 and OSC7112_RS25825 | -
isohexadecanoyl-1-acylglycerol-3-phosphate O-acyltransferase | fa6coa + 1-isohexadecanoyl-sn-glycerol 3-phosphate -> CoA + H+ + 1,2-diisohexadecanoyl-sn-glycerol 3-phosphate | cytosol | 2.3.1.51 | OSC7112_RS06735 | -
isohexadecanoyl-phosphatidate cytidylyltransferase | CTP + 1,2-diisohexadecanoyl-sn-glycerol 3-phosphate <-> PPi + H+ + CDP-1,2-diisohexadecanoylglycerol | cytosol | 2.7.7.41 | OSC7112_RS29905 and OSC7112_RS03170 | -
isohexadecanoyl-CDPdiacylglycerol:sn-glycerol-3-phosphate 3-phosphatidyltransferase | Glycerol-3-phosphate + CDP-1,2-diisohexadecanoylglycerol <-> CMP + Diisohexadecanoylphosphatidylglycerophosphate | cytosol | 2.7.8.5 | OSC7112_RS14795 | -
isohexadecanoyl-Diacylglycerol kinase | ATP + 1,2-Diisohexadecanoyl-sn-glycerol <-> ADP + 1,2-diisohexadecanoyl-sn-glycerol 3-phosphate | cytosol | 2.7.1.107 | OSC7112_RS28975 | -
isohexadecanoyl-glycerol-3-phosphate O-acyltransferase | Glycerol-3-phosphate + fa6coa -> CoA + 1-isohexadecanoyl-sn-glycerol 3-phosphate | cytosol | 2.3.1.15 | OSC7112_RS24740 and OSC7112_RS06760 | -
14-methyl-pentadecanoyl-ACP:[acyl-carrier-protein] transferase | CoA + 2 H+ + 14-methyl-pentadecanoyl-ACP <-> fa6coa + ACP | cytosol | 2.3.1.0 | OSC7112_RS01105 and OSC7112_RS06745 | -
[Acyl-carrier-protein] acetyltransferase | CoA + Myristoyl-ACP <-> Myristoyl-CoA + ACP | cytosol | - | OSC7112_RS01105 and OSC7112_RS06745 | -
myristoyl-glycerol-3-phosphate O-acyltransferase | Glycerol-3-phosphate + Myristoyl-CoA -> CoA + 1-tetradecanoyl-sn-glycerol 3-phosphate | cytosol | 2.3.1.15 | OSC7112_RS06760 and OSC7112_RS24740 | -
myristoyl-1-acylglycerol-3-phosphate O-acyltransferase | H+ + Myristoyl-CoA + 1-tetradecanoyl-sn-glycerol 3-phosphate -> CoA + 1,2-ditetradecanoyl-sn-glycerol 3-phosphate | cytosol | 2.3.1.51 | OSC7112_RS06735 | -
stearyl-ACP:[acyl-carrier-protein] transferase | CoA + H+ + Octodecanoyl-ACP <-> strcoa + ACP | cytosol | 2.3.1.3 | OSC7112_RS01105 and OSC7112_RS06745 | -
stearoyl-1-acylglycerol-3-phosphate O-acyltransferase | H+ + strcoa + 1-octadecanoyl-sn-glycerol 3-phosphate -> CoA + 1,2-dioctadecanoyl-sn-glycerol 3-phosphate | cytosol | 2.3.1.51 | OSC7112_RS06735 | -
13-methyl-tetra-decanoyl-ACP:[acyl-carrier-protein] transferase | CoA + 2 H+ + 13-methyl-tetra-decanoyl-ACP <-> fa3coa + ACP | cytosol | 2.3.1.0 | OSC7112_RS01105 and OSC7112_RS06745 | -
isopentadecanoyl-glycerol-3-phosphate O-acyltransferase | Glycerol-3-phosphate + fa3coa -> CoA + 1-isopentadecanoyl-sn-glycerol 3-phosphate | cytosol | 2.3.1.15 | OSC7112_RS06760 and OSC7112_RS24740 | -
isopentadecanoyl-1-acylglycerol-3-phosphate O-acyltransferase | fa3coa + 1-isopentadecanoyl-sn-glycerol 3-phosphate -> CoA + H+ + 1,2-diisopentadecanoyl-sn-glycerol 3-phosphate | cytosol | 2.3.1.51 | OSC7112_RS06735 | -
isopentadecanoyl-Diacylglycerol kinase | ATP + 1,2-Diisopentadecanoyl-sn-glycerol <-> ADP + 1,2-diisopentadecanoyl-sn-glycerol 3-phosphate | cytosol | 2.7.1.107 | OSC7112_RS28975 | -
isopentadecanoyl-phosphatidate cytidylyltransferase | CTP + 1,2-diisopentadecanoyl-sn-glycerol 3-phosphate <-> PPi + H+ + CDP-1,2-diisopentadecanoylglycerol | cytosol | 2.7.7.41 | OSC7112_RS29905 and OSC7112_RS03170 | -
isopentadecanoyl-CDPdiacylglycerol:sn-glycerol-3-phosphate 3-phosphatidyltransferase | Glycerol-3-phosphate + CDP-1,2-diisopentadecanoylglycerol <-> CMP + Diisopentadecanoylphosphatidylglycerophosphate | cytosol | 2.7.8.5 | OSC7112_RS14795 | -
2-methylbutanoyl-CoA:[acyl-carrier-protein] transferase | 2-Methylbutyryl-CoA + ACP <-> CoA + H+ + 2-methylbutyryl-ACP | cytosol | 2.3.1.0 | OSC7112_RS01105 and OSC7112_RS06745 | -
4-methyl-3-oxo-hexanoyl-ACP:malonyl-[acyl-carrier-protein] C-acyltransferase (decarboxylating) | Malonyl-acyl-carrierprotein- + 2-methylbutyryl-ACP -> CO2 + ACP + 4-methyl-3-oxo-hexanoyl-ACP | cytosol | 2.3.1.0 | OSC7112_RS11050 and OSC7112_RS06620 and OSC7112_RS06755 | -
2-methylpropionyl-CoA:[acyl-carrier-protein] transferase | Isobutyryl-CoA + ACP <-> CoA + H+ + isobutyryl-ACP | cytosol | 2.3.1.0 | OSC7112_RS01105 and OSC7112_RS06745 | -
2-methylpropionyl-ACP:malonyl-[acyl-carrier-protein] C-acyltransferase (decarboxylating) | Malonyl-acyl-carrierprotein- + isobutyryl-ACP -> CO2 + ACP + 4-methyl-3-oxo-pentanoyl-ACP | cytosol | 2.3.1.0 | OSC7112_RS11050 and OSC7112_RS06620 and OSC7112_RS06755 | -
14-methyl-hexa-decanoyl-ACP:[acyl-carrier-protein] transferase | CoA + 2 H+ + 14-methyl-hexa-decanoyl-ACP <-> fa12coa + ACP | cytosol | 2.3.1.0 | OSC7112_RS01105 and OSC7112_RS06745 | -
anteisoheptadecanoyl-1-acylglycerol-3-phosphate O-acyltransferase | fa12coa + 1-anteisoheptadecanoyl-sn-glycerol 3-phosphate -> CoA + H+ + 1,2-dianteisoheptadecanoyl-sn-glycerol 3-phosphate | cytosol | 2.3.1.51 | OSC7112_RS06735 | -
anteisoheptadecanoyl-Diacylglycerol kinase | ATP + 1,2-Dianteisoheptadecanoyl-sn-glycerol <-> ADP + 1,2-dianteisoheptadecanoyl-sn-glycerol 3-phosphate | cytosol | 2.7.1.107 | OSC7112_RS28975 | -
anteisoheptadecanoyl-phosphatidate cytidylyltransferase | CTP + 1,2-dianteisoheptadecanoyl-sn-glycerol 3-phosphate <-> PPi + H+ + CDP-1,2-dianteisoheptadecanoylglycerol | cytosol | 2.7.7.41 | OSC7112_RS29905 and OSC7112_RS03170 | -
anteisoheptadecanoyl-CDPdiacylglycerol:sn-glycerol-3-phosphate 3-phosphatidyltransferase | Glycerol-3-phosphate + CDP-1,2-dianteisoheptadecanoylglycerol <-> CMP + Dianteisoheptadecanoylphosphatidylglycerophosphate | cytosol | 2.7.8.5 | OSC7112_RS14795 | -
anteisoheptadecanoyl-Phosphatidylglycerophosphate phosphohydrolase | H2O + Dianteisoheptadecanoylphosphatidylglycerophosphate -> Phosphate + H+ + Dianteisoheptadecanoylphosphatidylglycerol | cytosol | 3.1.3.27 | - | -
anteisoheptadecanoyl-cardiolipin synthase | 2 Dianteisoheptadecanoylphosphatidylglycerol -> Glycerol + Anteisoheptadecanoylcardiolipin (B. subtilis) | cytosol | - | - | -
GramNegativeBiomass auto biomass | 35.5403 H2O + 40.1102 ATP + 0.00309647 NAD + 0.00309647 NADP + 0.00309647 CoA + 0.00309647 FAD + 0.00309647 Pyridoxal phosphate + 0.00309647 S-Adenosyl-L-methionine + 0.219088 L-Glutamate + 0.00309647 Heme + 0.00309647 Mn2+ + 0.50987 Glycine + 0.00309647 Zn2+ + 0.427934 L-Alanine + 0.135407 GTP + 0.285438 L-Lysine + 0.200831 L-Aspartate + 0.00309647 GSH + 0.00309647 Sulfate + 0.246697 L-Arginine + 0.0841036 CTP + 0.219088 L-Glutamine + 0.179456 L-Serine + 0.00309647 TPP + 0.00309647 Cu2+ + 0.127801 L-Methionine + 0.0908319 UTP + 0.00309647 Ca2+ + 0.0472019 L-Tryptophan + 0.154519 L-Phenylalanine + 0.120677 L-Tyrosine + 0.0761465 L-Cysteine + 0.00309647 Tetrahydrofolate + 0.00309647 Cl- + 0.375389 L-Leucine + 0.0173672 dATP + 0.00309647 Putrescine + 0.0792636 L-Histidine + 0.184355 L-Proline + 0.200831 L-Asparagine + 0.00309647 Co2+ + 0.352233 L-Valine + 0.211073 L-Threonine + 0.00309647 Calomide + 0.00309647 10-Formyltetrahydrofolate + 0.00309647 K+ + 0.00309647 Riboflavin + 0.0146756 dGTP + 0.00309647 Mg + 0.00309647 Spermidine + 0.241799 L-Isoleucine + 0.00309647 5-Methyltetrahydrofolate + 0.0146756 dCTP + 0.0173672 TTP + 0.00309647 Siroheme + 0.0250106 Bactoprenyl diphosphate + 0.00309647 Fe2+ + 0.00309647 fe3 + 0.00309647 ACP + 0.00309647 2-Demethylmenaquinone 8 + 0.0250106 core oligosaccharide lipid A + 0.00309647 Menaquinone 8 + 0.010648 phosphatidylethanolamine dioctadecanoyl + 0.010648 Phosphatidylglycerol dioctadecanoyl + 0.00309647 Ubiquinone-8 + 0.0250106 Peptidoglycan polymer (n subunits) + 0.010648 Diisoheptadecanoylphosphatidylethanolamine + 0.010648 Dianteisoheptadecanoylphosphatidylethanolamine + 0.010648 Diisoheptadecanoylphosphatidylglycerol + 0.010648 Dianteisoheptadecanoylphosphatidylglycerol + 0.010648 Stearoylcardiolipin (B. subtilis) + 0.010648 Isoheptadecanoylcardiolipin (B. subtilis) + 0.010648 Anteisoheptadecanoylcardiolipin (B. subtilis) + Protein biosynthesis + DNA replication + RNA transcription -> 40 ADP + 39.9969 Phosphate + 0.484604 PPi + 40 H+ + 0.00309647 Dimethylbenzimidazole + 0.00309647 Cobinamide + Biomass + 0.00309647 apo-ACP + 0.0250106 Peptidoglycan polymer (n-1 subunits) | cytosol | - | - | -
Teichoic acid (glucose substituted) export | Prenol-45n teichoic acid-glucose substituted + Peptidoglycan polymer (n-1 subunits) <-> H+ + Undecaprenylphosphate + glycerol teichoic acid (n=45), linked, glucose substituted | cytosol | 3.6.3.40 | OSC7112_RS17410 and OSC7112_RS01730 | -
Teichoic acid (unsubstituted) export | Prenol-45n teichoic acid + Peptidoglycan polymer (n-1 subunits) <-> H+ + Undecaprenylphosphate + glycerol teichoic acid (n=45), linked, unsubstituted | cytosol | 3.6.3.40 | OSC7112_RS17410 and OSC7112_RS01730 | -
Teichoic acid (D-alanine substituted) export | Prenol-45n teichoic acid-alanine substituted + Peptidoglycan polymer (n-1 subunits) <-> H+ + Undecaprenylphosphate + glycerol teichoic acid (n=45), linked, D-ala substituted | cytosol | 3.6.3.40 | OSC7112_RS17410 and OSC7112_RS01730 | -
Peptidoglycan subunit synthesis | Undecaprenyl-diphospho-N-acetylmuramoyl--N-acetylglucosamine-L-ala-D-glu-meso-2-6-diaminopimeloyl-D-ala-D-ala + Peptidoglycan polymer (n-1 subunits) <-> Bactoprenyl diphosphate + Peptidoglycan polymer (n subunits) | cytosol | - | OSC7112_RS13270 and OSC7112_RS15855 and OSC7112_RS04155 | -
anteisoheptadecanoyl-CDPdiacylglycerol-serine O-phosphatidyltransferase | L-Serine + CDP-1,2-dianteisoheptadecanoylglycerol -> CMP + 2 H+ + Dianteisoheptadecanoylphosphatidylserine | cytosol | 2.7.8.8 | - | -
anteisoheptadecanoyl-phosphatidylserine decarboxylase | 2 H+ + Dianteisoheptadecanoylphosphatidylserine -> CO2 + Dianteisoheptadecanoylphosphatidylethanolamine | cytosol | 4.1.1.65 | - | -
anteisoheptadecanoyl-glycerol-3-phosphate O-acyltransferase | Glycerol-3-phosphate + fa12coa -> CoA + 1-anteisoheptadecanoyl-sn-glycerol 3-phosphate | cytosol | 2.3.1.15 | OSC7112_RS24740 and OSC7112_RS06760 | -
12-methyl-tetra-decanoyl-ACP:[acyl-carrier-protein] transferase | CoA + 2 H+ + 12-methyl-tetra-decanoyl-ACP <-> fa4coa + ACP | cytosol | 2.3.1.0 | OSC7112_RS01105 and OSC7112_RS06745 | -
anteisopentadecanoyl-glycerol-3-phosphate O-acyltransferase | Glycerol-3-phosphate + fa4coa -> CoA + 1-anteisopentadecanoyl-sn-glycerol 3-phosphate | cytosol | 2.3.1.15 | OSC7112_RS24740 and OSC7112_RS06760 | -
anteisopentadecanoyl-1-acylglycerol-3-phosphate O-acyltransferase | fa4coa + 1-anteisopentadecanoyl-sn-glycerol 3-phosphate -> CoA + H+ + 1,2-dianteisopentadecanoyl-sn-glycerol 3-phosphate | cytosol | 2.3.1.51 | OSC7112_RS06735 | -
anteisopentadecanoyl-phosphatidate cytidylyltransferase | CTP + 1,2-dianteisopentadecanoyl-sn-glycerol 3-phosphate <-> PPi + H+ + CDP-1,2-dianteisopentadecanoylglycerol | cytosol | 2.7.7.41 | OSC7112_RS29905 and OSC7112_RS03170 | -
anteisopentadecanoyl-CDPdiacylglycerol:sn-glycerol-3-phosphate 3-phosphatidyltransferase | Glycerol-3-phosphate + CDP-1,2-dianteisopentadecanoylglycerol <-> CMP + Dianteisopentadecanoylphosphatidylglycerophosphate | cytosol | 2.7.8.5 | OSC7112_RS14795 | -
anteisopentadecanoyl-Diacylglycerol kinase | ATP + 1,2-Dianteisopentadecanoyl-sn-glycerol <-> ADP + 1,2-dianteisopentadecanoyl-sn-glycerol 3-phosphate | cytosol | 2.7.1.107 | OSC7112_RS28975 | -
12-methyl-tridecanoyl-ACP:[acyl-carrier-protein] transferase | CoA + 2 H+ + 12-methyl-tridecanoyl-ACP <-> fa1coa + ACP | cytosol | 2.3.1.0 | OSC7112_RS01105 and OSC7112_RS06745 | -
isotetradecanoyl-1-acylglycerol-3-phosphate O-acyltransferase | fa1coa + 1-isotetradecanoyl-sn-glycerol 3-phosphate -> CoA + H+ + 1,2-diisotetradecanoyl-sn-glycerol 3-phosphate | cytosol | 2.3.1.51 | OSC7112_RS06735 | -
isotetradecanoyl-phosphatidate cytidylyltransferase | CTP + 1,2-diisotetradecanoyl-sn-glycerol 3-phosphate <-> PPi + H+ + CDP-1,2-diisotetradecanoylglycerol | cytosol | 2.7.7.41 | OSC7112_RS29905 and OSC7112_RS03170 | -
isotetradecanoyl-CDPdiacylglycerol:sn-glycerol-3-phosphate 3-phosphatidyltransferase | Glycerol-3-phosphate + CDP-1,2-diisotetradecanoylglycerol <-> CMP + Diisotetradecanoylphosphatidylglycerophosphate | cytosol | 2.7.8.5 | OSC7112_RS14795 | -
isotetradecanoyl-Diacylglycerol kinase | ATP + 1,2-Diisotetradecanoyl-sn-glycerol <-> ADP + 1,2-diisotetradecanoyl-sn-glycerol 3-phosphate | cytosol | 2.7.1.107 | OSC7112_RS28975 | -
isotetradecanoyl-glycerol-3-phosphate O-acyltransferase | Glycerol-3-phosphate + fa1coa -> CoA + 1-isotetradecanoyl-sn-glycerol 3-phosphate | cytosol | 2.3.1.15 | OSC7112_RS24740 and OSC7112_RS06760 | -
15-methyl-hexa-decanoyl-ACP:[acyl-carrier-protein] transferase | CoA + 2 H+ + 15-methyl-hexa-decanoyl-ACP <-> fa11coa + ACP | cytosol | 2.3.1.0 | OSC7112_RS01105 and OSC7112_RS06745 | -
isoheptadecanoyl-glycerol-3-phosphate O-acyltransferase | Glycerol-3-phosphate + fa11coa -> CoA + 1-isoheptadecanoyl-sn-glycerol 3-phosphate | cytosol | 2.3.1.15 | OSC7112_RS24740 and OSC7112_RS06760 | -
isoheptadecanoyl-1-acylglycerol-3-phosphate O-acyltransferase | fa11coa + 1-isoheptadecanoyl-sn-glycerol 3-phosphate -> CoA + H+ + 1,2-diisoheptadecanoyl-sn-glycerol 3-phosphate | cytosol | 2.3.1.51 | OSC7112_RS06735 | -
isoheptadecanoyl-Diacylglycerol kinase | ATP + 1,2-Diisoheptadecanoyl-sn-glycerol <-> ADP + 1,2-diisoheptadecanoyl-sn-glycerol 3-phosphate | cytosol | 2.7.1.107 | OSC7112_RS28975 | -
isoheptadecanoyl-phosphatidate cytidylyltransferase | CTP + 1,2-diisoheptadecanoyl-sn-glycerol 3-phosphate <-> PPi + H+ + CDP-1,2-diisoheptadecanoylglycerol | cytosol | 2.7.7.41 | OSC7112_RS29905 and OSC7112_RS03170 | -
isoheptadecanoyl-CDPdiacylglycerol:sn-glycerol-3-phosphate 3-phosphatidyltransferase | Glycerol-3-phosphate + CDP-1,2-diisoheptadecanoylglycerol <-> CMP + Diisoheptadecanoylphosphatidylglycerophosphate | cytosol | 2.7.8.5 | OSC7112_RS14795 | -
isoheptadecanoyl-Phosphatidylglycerophosphate phosphohydrolase | H2O + Diisoheptadecanoylphosphatidylglycerophosphate -> Phosphate + H+ + Diisoheptadecanoylphosphatidylglycerol | cytosol | 3.1.3.27 | - | -
isoheptadecanoyl-cardiolipin synthase | 2 Diisoheptadecanoylphosphatidylglycerol -> Glycerol + Isoheptadecanoylcardiolipin (B. subtilis) | cytosol | - | - | -
isoheptadecanoyl-CDPdiacylglycerol-serine O-phosphatidyltransferase | L-Serine + CDP-1,2-diisoheptadecanoylglycerol -> CMP + 2 H+ + Diisoheptadecanoylphosphatidylserine | cytosol | 2.7.8.8 | - | -
isoheptadecanoyl-phosphatidylserine decarboxylase | 2 H+ + Diisoheptadecanoylphosphatidylserine -> CO2 + Diisoheptadecanoylphosphatidylethanolamine | cytosol | 4.1.1.65 | - | -
3-methylbutanoyl-CoA:[acyl-carrier-protein] transferase | Isovaleryl-CoA + ACP <-> CoA + H+ + isovaleryl-ACP | cytosol | 2.3.1.0 | OSC7112_RS01105 and OSC7112_RS06745 | -
3-methylbutanoyl-ACP:malonyl-[acyl-carrier-protein] C-acyltransferase (decarboxylating) | Malonyl-acyl-carrierprotein- + isovaleryl-ACP -> CO2 + ACP + 5-methyl-3-oxo-hexanoyl-ACP | cytosol | 2.3.1.0 | OSC7112_RS11050 and OSC7112_RS06620 and OSC7112_RS06755 | -
5-methyl-3-oxo-hexanoyl-ACP:NADP+ oxidoreductase | NADPH + H+ + 5-methyl-3-oxo-hexanoyl-ACP <-> NADP + 5-methyl-3-hydroxy-hexanoyl-ACP | cytosol | 1.1.1.0 | OSC7112_RS19410 and OSC7112_RS12660 and OSC7112_RS24975 and OSC7112_RS13010 and OSC7112_RS23440 and OSC7112_RS02335 | -
5-methyl-3-hydroxy-hexanoyl-ACP hydro-lyase | 5-methyl-3-hydroxy-hexanoyl-ACP -> H2O + 5-methyl-trans-hex-2-enoyl-ACP | cytosol | 4.2.1.0 | - | -
5-methyl-trans-hex-2-enoyl-ACP:NAD+ oxidoreductase (A-specific) | NADH + H+ + 5-methyl-trans-hex-2-enoyl-ACP -> NAD + 5-methyl-hexanoyl-ACP | cytosol | 1.3.1.0 | OSC7112_RS27030 | -
5-methyl-hexanoyl-ACP:malonyl-[acyl-carrier-protein] C-acyltransferase (decarboxylating) | Malonyl-acyl-carrierprotein- + 5-methyl-hexanoyl-ACP -> CO2 + ACP + 7-methyl-3-oxo-octanoyl-ACP | cytosol | 2.3.1.0 | OSC7112_RS11050 and OSC7112_RS06620 and OSC7112_RS06755 | -
7-methyl-3-oxo-octanoyl-ACP:NADP+ oxidoreductase | NADPH + H+ + 7-methyl-3-oxo-octanoyl-ACP <-> NADP + 7-methyl-3-hydroxy-octanoyl-ACP | cytosol | 1.1.1.0 | OSC7112_RS12660 and OSC7112_RS19410 and OSC7112_RS24975 and OSC7112_RS13010 and OSC7112_RS23440 and OSC7112_RS02335 | -
7-methyl-3-hydroxy-octanoyl-ACP hydro-lyase | 7-methyl-3-hydroxy-octanoyl-ACP -> H2O + 7-methyl-trans-oct-2-enoyl-ACP | cytosol | 4.2.1.0 | - | -
7-methyl-trans-oct-2-enoyl-ACP:NAD+ oxidoreductase (A-specific) | NADH + H+ + 7-methyl-trans-oct-2-enoyl-ACP -> NAD + 7-methyl-octanoyl-ACP | cytosol | 1.3.1.0 | OSC7112_RS27030 | -
7-methyl-octanoyl-ACP:malonyl-[acyl-carrier-protein] C-acyltransferase (decarboxylating) | Malonyl-acyl-carrierprotein- + 7-methyl-octanoyl-ACP -> CO2 + ACP + 9-methyl-3-oxo-decanoyl-ACP | cytosol | 2.3.1.0 | OSC7112_RS11050 and OSC7112_RS06620 and OSC7112_RS06755 | -
9-methyl-3-oxo-decanoyl-ACP:NADP+ oxidoreductase | NADPH + H+ + 9-methyl-3-oxo-decanoyl-ACP <-> NADP + 9-methyl-3-hydroxy-decanoyl-ACP | cytosol | 1.1.1.0 | OSC7112_RS12660 and OSC7112_RS19410 and OSC7112_RS24975 and OSC7112_RS13010 and OSC7112_RS23440 and OSC7112_RS02335 | -
9-methyl-3-hydroxy-decanoyl-ACP hydro-lyase | 9-methyl-3-hydroxy-decanoyl-ACP -> H2O + 9-methyl-trans-dec-2-enoyl-ACP | cytosol | 4.2.1.0 | - | -
9-methyl-trans-dec-2-enoyl-ACP:NAD+ oxidoreductase (A-specific) | NADH + H+ + 9-methyl-trans-dec-2-enoyl-ACP -> NAD + 9-methyl-decanoyl-ACP | cytosol | 1.3.1.0 | OSC7112_RS27030 | -
9-methyl-decanoyl-ACP:malonyl-[acyl-carrier-protein] C-acyltransferase (decarboxylating) | Malonyl-acyl-carrierprotein- + 9-methyl-decanoyl-ACP -> CO2 + ACP + 11-methyl-3-oxo-dodecanoyl-ACP | cytosol | 2.3.1.0 | OSC7112_RS11050 and OSC7112_RS06620 and OSC7112_RS06755 | -
11-methyl-3-oxo-dodecanoyl-ACP:NADP+ oxidoreductase | NADPH + H+ + 11-methyl-3-oxo-dodecanoyl-ACP <-> NADP + 11-methyl-3-hydroxy-dodecanoyl-ACP | cytosol | 1.1.1.0 | OSC7112_RS19410 and OSC7112_RS12660 and OSC7112_RS24975 and OSC7112_RS13010 and OSC7112_RS23440 and OSC7112_RS02335 | -
11-methyl-3-hydroxy-dodecanoyl-ACP hydro-lyase | 11-methyl-3-hydroxy-dodecanoyl-ACP -> H2O + 11-methyl-trans-dodec-2-enoyl-ACP | cytosol | 4.2.1.0 | - | -
11-methyl-trans-dodec-2-enoyl-ACP:NAD+ oxidoreductase (A-specific) | NADH + H+ + 11-methyl-trans-dodec-2-enoyl-ACP -> NAD + 11-methyl-dodecanoyl-ACP | cytosol | 1.3.1.0 | OSC7112_RS27030 | -
11-methyl-dodecanoyl-ACP:malonyl-[acyl-carrier-protein] C-acyltransferase (decarboxylating) | Malonyl-acyl-carrierprotein- + 11-methyl-dodecanoyl-ACP -> CO2 + ACP + 13-methyl-3-oxo-tetra-decanoyl-ACP | cytosol | 2.3.1.0 | OSC7112_RS11050 and OSC7112_RS06620 and OSC7112_RS06755 | -
13-methyl-3-oxo-tetra-decanoyl-ACP:NADP+ oxidoreductase | NADPH + H+ + 13-methyl-3-oxo-tetra-decanoyl-ACP <-> NADP + 13-methyl-3-hydroxy-tetra-decanoyl-ACP | cytosol | 1.1.1.0 | OSC7112_RS19410 and OSC7112_RS12660 and OSC7112_RS24975 and OSC7112_RS13010 and OSC7112_RS23440 and OSC7112_RS02335 | -
13-methyl-3-hydroxy-tetra-decanoyl-ACP hydro-lyase | 13-methyl-3-hydroxy-tetra-decanoyl-ACP -> H2O + 13-methyl-trans-tetra-dec-2-enoyl-ACP | cytosol | 4.2.1.0 | - | -
13-methyl-trans-tetra-dec-2-enoyl-ACP:NAD+ oxidoreductase (A-specific) | NADH + H+ + 13-methyl-trans-tetra-dec-2-enoyl-ACP -> NAD + 13-methyl-tetra-decanoyl-ACP | cytosol | 1.3.1.0 | OSC7112_RS27030 | -
13-methyl-tetra-decanoyl-ACP:malonyl-[acyl-carrier-protein] C-acyltransferase (decarboxylating) | Malonyl-acyl-carrierprotein- + 13-methyl-tetra-decanoyl-ACP -> CO2 + ACP + 15-methyl-3-oxo-hexa-decanoyl-ACP | cytosol | 2.3.1.0 | OSC7112_RS11050 and OSC7112_RS06620 and OSC7112_RS06755 | -
15-methyl-3-oxo-hexa-decanoyl-ACP:NADP+ oxidoreductase | NADPH + H+ + 15-methyl-3-oxo-hexa-decanoyl-ACP <-> NADP + 15-methyl-3-hydroxy-hexa-decanoyl-ACP | cytosol | 1.1.1.0 | OSC7112_RS19410 and OSC7112_RS12660 and OSC7112_RS24975 and OSC7112_RS13010 and OSC7112_RS23440 and OSC7112_RS02335 | -
15-methyl-3-hydroxy-hexa-decanoyl-ACP hydro-lyase | 15-methyl-3-hydroxy-hexa-decanoyl-ACP -> H2O + 15-methyl-trans-hexa-dec-2-enoyl-ACP | cytosol | 4.2.1.0 | - | -
15-methyl-trans-hexa-dec-2-enoyl-ACP:NAD+ oxidoreductase (A-specific) | NADH + H+ + 15-methyl-trans-hexa-dec-2-enoyl-ACP -> NAD + 15-methyl-hexa-decanoyl-ACP | cytosol | 1.3.1.0 | OSC7112_RS27030 | -
4-methyl-3-oxo-pentanoyl-ACP:NADP+ oxidoreductase | NADPH + H+ + 4-methyl-3-oxo-pentanoyl-ACP <-> NADP + 4-methyl-3-hydroxy-pentanoyl-ACP | cytosol | 1.1.1.0 | OSC7112_RS12660 and OSC7112_RS19410 and OSC7112_RS24975 and OSC7112_RS13010 and OSC7112_RS23440 and OSC7112_RS02335 | -
4-methyl-3-oxo-hexanoyl-ACP:NADP+ oxidoreductase | NADPH + H+ + 4-methyl-3-oxo-hexanoyl-ACP <-> NADP + 4-methyl-3-hydroxy-hexanoyl-ACP | cytosol | 1.1.1.0 | OSC7112_RS12660 and OSC7112_RS19410 and OSC7112_RS24975 and OSC7112_RS13010 and OSC7112_RS23440 and OSC7112_RS02335 | -
4-methyl-3-hydroxy-hexanoyl-ACP hydro-lyase | 4-methyl-3-hydroxy-hexanoyl-ACP -> H2O + 4-methyl-trans-hex-2-enoyl-ACP | cytosol | 4.2.1.0 | - | -
4-methyl-trans-hex-2-enoyl-ACP:NAD+ oxidoreductase (A-specific) | NADH + H+ + 4-methyl-trans-hex-2-enoyl-ACP -> NAD + 4-methyl-hexanoyl-ACP | cytosol | 1.3.1.0 | OSC7112_RS27030 | -
4-methyl-hexanoyl-ACP:malonyl-[acyl-carrier-protein] C-acyltransferase (decarboxylating) | Malonyl-acyl-carrierprotein- + 4-methyl-hexanoyl-ACP -> CO2 + ACP + 6-methyl-3-oxo-octanoyl-ACP | cytosol | 2.3.1.0 | OSC7112_RS11050 and OSC7112_RS06620 and OSC7112_RS06755 | -
6-methyl-3-oxo-octanoyl-ACP:NADP+ oxidoreductase | NADPH + H+ + 6-methyl-3-oxo-octanoyl-ACP <-> NADP + 6-methyl-3-hydroxy-octanoyl-ACP | cytosol | 1.1.1.0 | OSC7112_RS19410 and OSC7112_RS12660 and OSC7112_RS24975 and OSC7112_RS13010 and OSC7112_RS23440 and OSC7112_RS02335 | -
6-methyl-3-hydroxy-octanoyl-ACP hydro-lyase | 6-methyl-3-hydroxy-octanoyl-ACP -> H2O + 6-methyl-trans-oct-2-enoyl-ACP | cytosol | 4.2.1.0 | - | -
6-methyl-trans-oct-2-enoyl-ACP:NAD+ oxidoreductase (A-specific) | NADH + H+ + 6-methyl-trans-oct-2-enoyl-ACP -> NAD + 6-methyl-octanoyl-ACP | cytosol | 1.3.1.0 | OSC7112_RS27030 | -
6-methyl-octanoyl-ACP:malonyl-[acyl-carrier-protein] C-acyltransferase (decarboxylating) | Malonyl-acyl-carrierprotein- + 6-methyl-octanoyl-ACP -> CO2 + ACP + 8-methyl-3-oxo-decanoyl-ACP | cytosol | 2.3.1.0 | OSC7112_RS11050 and OSC7112_RS06620 and OSC7112_RS06755 | -
8-methyl-3-oxo-decanoyl-ACP:NADP+ oxidoreductase | NADPH + H+ + 8-methyl-3-oxo-decanoyl-ACP <-> NADP + 8-methyl-3-hydroxy-decanoyl-ACP | cytosol | 1.1.1.0 | OSC7112_RS19410 and OSC7112_RS12660 and OSC7112_RS24975 and OSC7112_RS13010 and OSC7112_RS23440 and OSC7112_RS02335 | -
8-methyl-3-hydroxy-decanoyl-ACP hydro-lyase | 8-methyl-3-hydroxy-decanoyl-ACP -> H2O + 8-methyl-trans-dec-2-enoyl-ACP | cytosol | 4.2.1.0 | - | -
8-methyl-trans-dec-2-enoyl-ACP:NAD+ oxidoreductase (A-specific) | NADH + H+ + 8-methyl-trans-dec-2-enoyl-ACP -> NAD + 8-methyl-decanoyl-ACP | cytosol | 1.3.1.0 | OSC7112_RS27030 | -
8-methyl-decanoyl-ACP:malonyl-[acyl-carrier-protein] C-acyltransferase (decarboxylating) | Malonyl-acyl-carrierprotein- + 8-methyl-decanoyl-ACP -> CO2 + ACP + 10-methyl-3-oxo-dodecanoyl-ACP | cytosol | 2.3.1.0 | OSC7112_RS11050 and OSC7112_RS06620 and OSC7112_RS06755 | -
10-methyl-3-oxo-dodecanoyl-ACP:NADP+ oxidoreductase | NADPH + H+ + 10-methyl-3-oxo-dodecanoyl-ACP <-> NADP + 10-methyl-3-hydroxy-dodecanoyl-ACP | cytosol | 1.1.1.0 | OSC7112_RS19410 and OSC7112_RS12660 and OSC7112_RS24975 and OSC7112_RS13010 and OSC7112_RS23440 and OSC7112_RS02335 | -
10-methyl-3-hydroxy-dodecanoyl-ACP hydro-lyase | 10-methyl-3-hydroxy-dodecanoyl-ACP -> H2O + 10-methyl-trans-dodec-2-enoyl-ACP | cytosol | 4.2.1.0 | - | -
10-methyl-trans-dodec-2-enoyl-ACP:NAD+ oxidoreductase (A-specific) | NADH + H+ + 10-methyl-trans-dodec-2-enoyl-ACP -> NAD + 10-methyl-dodecanoyl-ACP | cytosol | 1.3.1.0 | OSC7112_RS27030 | -
10-methyl-dodecanoyl-ACP:malonyl-[acyl-carrier-protein] C-acyltransferase (decarboxylating) | Malonyl-acyl-carrierprotein- + 10-methyl-dodecanoyl-ACP -> CO2 + ACP + 12-methyl-3-oxo-tetra-decanoyl-ACP | cytosol | 2.3.1.0 | OSC7112_RS11050 and OSC7112_RS06620 and OSC7112_RS06755 | -